Organism: Eragrostis curvula
Source: MapMan bin assignment (PLAZA 5.0)

Genes assigned to this bin (2):
- EJB05_02974
- EJB05_02979

MapMan bin: Vesicle trafficking > exocytic trafficking > Exocyst complex > component SEC10
Identifier: 22.5.1.6
Parent bin: Vesicle trafficking > exocytic trafficking > Exocyst complex
